Organism: Hyphomicrobium facile. Proteins placed by automatic annotation (unreviewed entries).

Other members. Genes: SAMN04488557_1965 (A0A1I7NFS4)

Pathway: UDP-alpha-D-xylose biosynthesis (nucleotide-sugar biosynthesis) in Hyphomicrobium facile.
